One subsystem of Gut microbiome atlas model msp_1391, a genome-scale metabolic model of unclassified Phascolarctobacterium (metagenomic species pangenome msp_1391): 49 reactions.
The model file names no subsystems; reactions are grouped by the subsystem or pathway that their identifiers have in BiGG, VMH, KEGG or MetaCyc, so a group may be only a fragment of its pathway.

1. ATP phosphohydrolase (protein-secreting), EC 3.6.1.3, 3.6.1.5, 3.6.1.8, 3.6.1.15, 3.6.3.1, 3.6.3.2, 3.6.3.3, 3.6.3.4, 3.6.3.5, 3.6.3.6, 3.6.3.7, 3.6.3.8, 3.6.3.9, 3.6.3.10, 3.6.3.11, 3.6.3.12, 3.6.3.14, 3.6.3.15, 3.6.3.16, 3.6.3.17, 3.6.3.18, 3.6.3.19, 3.6.3.20, 3.6.3.21, 3.6.3.22, 3.6.3.23, 3.6.3.24, 3.6.3.25, 3.6.3.26, 3.6.3.27, 3.6.3.28, 3.6.3.29, 3.6.3.30, 3.6.3.31, 3.6.3.32, 3.6.3.33, 3.6.3.34, 3.6.3.35, 3.6.3.36, 3.6.3.37, 3.6.3.38, 3.6.3.39, 3.6.3.40, 3.6.3.41, 3.6.3.42, 3.6.3.43, 3.6.3.44, 3.6.3.46, 3.6.3.47, 3.6.3.48, 3.6.3.49, 3.6.3.50, 3.6.3.51, 3.6.3.52, 3.6.3.53, 3.6.4.1, 3.6.4.2, 3.6.4.3, 3.6.4.4, 3.6.4.5, 3.6.4.6, 3.6.4.7, 3.6.4.8, 3.6.4.9, 3.6.4.10, 3.6.4.11, 3.6.1.-
   H2O + ATP => ADP + Phosphate + H+  (cytosol)

2. ATP:AMP phosphotransferase, EC 2.7.4.3
   ATP + AMP <=> 2 ADP  (cytosol)

3. Adenosine 5'-monophosphate phosphohydrolase, EC 3.1.3.5, 3.1.3.5
   H2O + AMP => Phosphate + H+ + Adenosine  (cytosol)

4. P1,P4-Bis(5'-adenosyl) tetraphosphate nucleotidohydrolase, EC 3.6.1.17
   H2O + AppppA => ATP + AMP  (cytosol)

5. AMP:pyrophosphate phosphoribosyltransferase, EC 2.4.2.7, 2.4.2.8
   PRPP + Adenine => PPi + AMP  (cytosol)

6. ATP:GTP 3'-pyrophosphotransferase, EC 2.7.6.5
   ATP + GTP => AMP + Guanosine 5'-triphosphate,3'-diphosphate  (cytosol)

7. Guanosine 3'-diphosphate 5'-triphosphate 5'-phosphohydrolase, EC 3.6.1.11, 3.6.1.40
   H2O + Guanosine 5'-triphosphate,3'-diphosphate => Phosphate + H+ + Guanosine 3',5'-bis(diphosphate)  (cytosol)

8. GTP:pyruvate O2-phosphotransferase, EC 2.7.1.40
   GDP + Phosphoenolpyruvate => Pyruvate + GTP  (cytosol)

9. ADPribose ribophosphohydrolase, EC 3.6.1.13
   H2O + ADPribose => AMP + ribose-5-phosphate  (cytosol)

10. 5-Phosphoribosylamine:pyrophosphate phosphoribosyltransferase, EC 2.4.2.14
   H2O + L-Glutamine + PRPP => PPi + L-Glutamate + 5-Phosphoribosylamine  (cytosol)

11. 5-Phospho-D-ribosylamine:glycine ligase (ADP-forming), EC 6.3.4.13
   ATP + Glycine + 5-Phosphoribosylamine => ADP + Phosphate + H+ + GAR  (cytosol)

12. 10-Formyltetrahydrofolate:5'-phosphoribosylglycinamide, EC 2.1.2.2
   10-Formyltetrahydrofolate + GAR => H+ + Tetrahydrofolate + N-Formyl-GAR  (cytosol)

13. 5'-Phosphoribosylformylglycinamide:L-glutamine amido-ligase, EC 6.3.5.3
   H2O + ATP + L-Glutamine + N-Formyl-GAR => ADP + Phosphate + L-Glutamate + H+ + 5'-Phosphoribosylformylglycinamidine  (cytosol)

14. 2-(Formamido)-N1-(5-phosphoribosyl)acetamidine cyclo-ligase, EC 6.3.3.1
   ATP + 5'-Phosphoribosylformylglycinamidine <=> ADP + Phosphate + H+ + AIR  (cytosol)

15. Adenine aminohydrolase, EC 3.5.4.2
   H2O + H+ + Adenine => NH3 + HYXN  (cytosol)

16. IMP:pyrophosphate phosphoribosyltransferase, EC 2.4.2.8
   PRPP + HYXN => PPi + IMP  (cytosol)

17. Inosine 5'-monophosphate phosphohydrolase, EC 3.1.3.5, 3.1.3.5
   H2O + IMP => Phosphate + H+ + Inosine  (cytosol)

18. IMP 1,2-hydrolase (decyclizing), EC 3.5.4.10
   H2O + IMP <=> FAICAR  (cytosol)

19. IMP:NAD+ oxidoreductase, EC 1.1.1.205
   H2O + NAD + IMP <=> NADH + H+ + XMP  (cytosol)

20. Xanthosine-5'-phosphate:ammonia ligase (AMP-forming), EC 6.3.4.1, 6.3.5.2
   ATP + NH3 + XMP <=> PPi + AMP + H+ + GMP  (cytosol)

21. ATP:(d)GMP phosphotransferase, EC 2.7.4.8
   ATP + GMP <=> ADP + GDP  (cytosol)

22. Guanosine 5'-monophosphate phosphohydrolase, EC 3.1.3.5, 3.1.3.5
   H2O + GMP => Phosphate + H+ + Guanosine  (cytosol)

23. guanosine:orthophosphate ribosyltransferase, EC 2.4.2.1, 2.4.2.15
   Phosphate + H+ + Guanosine <=> Guanine + Ribose 1-phosphate  (cytosol)

24. GMP:pyrophosphate phosphoribosyltransferase, EC 2.4.2.7, 2.4.2.8, 2.4.2.22
   PRPP + Guanine => PPi + GMP  (cytosol)

25. Guanine aminohydrolase, EC 3.5.4.3
   H2O + H+ + Guanine => NH3 + XAN  (cytosol)

26. Xanthine:NAD+ oxidoreductase, EC 1.17.1.4, 1.1.1.204
   H2O + NAD + HYXN <=> NADH + H+ + XAN  (cytosol)

27. xanthine:NAD+ oxidoreductase, EC 1.17.1.4, 1.1.1.204
   H2O + NAD + XAN => NADH + H+ + Urate  (cytosol)

28. XMP:pyrophosphate phosphoribosyltransferase, EC 2.4.2.22, 2.4.2.8
   PRPP + XAN => PPi + XMP  (cytosol)

29. Xanthosine-5'-phosphate:L-glutamine amido-ligase (AMP-forming), EC 6.3.5.2
   H2O + ATP + L-Glutamine + XMP => PPi + AMP + L-Glutamate + H+ + GMP  (cytosol)

30. Xanthosine 5'-phosphate phosphohydrolase, EC 3.1.3.5, 3.1.3.5
   H2O + XMP => Phosphate + H+ + Xanthosine  (cytosol)

31. Deoxyguanosine:orthophosphate ribosyltransferase, EC 2.4.2.1, 2.4.2.4
   Phosphate + H+ + Deoxyguanosine <=> Guanine + deoxyribose-1-phosphate  (cytosol)

32. IMP:L-aspartate ligase (GDP-forming), EC 6.3.4.4
   GTP + L-Aspartate + IMP <=> Phosphate + GDP + 2 H+ + Adenylosuccinate  (cytosol)

33. N6-(1,2-Dicarboxyethyl)AMP AMP-lyase, EC 4.3.2.2
   Adenylosuccinate <=> AMP + Fumarate  (cytosol)

34. 1-(5'-Phosphoribosyl)-5-amino-4-(N-succinocarboxamide)-imidazole, EC 4.3.2.2
   SAICAR <=> Fumarate + AICAR  (cytosol)

35. 10-Formyltetrahydrofolate:5'-phosphoribosyl-5-amino-4-, EC 2.1.2.3
   10-Formyltetrahydrofolate + AICAR => Tetrahydrofolate + FAICAR  (cytosol)

36. dATP:pyruvate O2-phosphotransferase, EC 2.7.1.40
   Phosphoenolpyruvate + dGDP => Pyruvate + dGTP  (cytosol)

37. 2'-Deoxyguanosine 5'-monophosphate phosphohydrolase, EC 3.1.3.5, 3.1.3.5
   H2O + dGMP => Phosphate + H+ + Deoxyguanosine  (cytosol)

38. dGTP triphosphohydrolase, EC 3.1.5.1
   H+ + Deoxyguanosine + Triphosphate => H2O + dGTP  (cytosol)

39. allantoate amidinohydrolase (decarboxylating), EC 3.5.3.9
   H2O + 2 H+ + Allantoate => CO2 + NH3 + Ureidoglycine  (cytosol)

40. 2',3'-Cyclic AMP 3'-nucleotidohydrolase, EC 3.1.4.16
   H2O + 2',3'-Cyclic AMP => 3'-AMP  (cytosol)

41. 3'-Adenosine monophosphate phosphohydrolase, EC 3.1.3.6
   H2O + 3'-AMP => Phosphate + H+ + Adenosine  (cytosol)

42. 1-(5-Phosphoribosyl)-5-amino-4-carboxyimidazole:L-aspartate ligase, EC 6.3.2.6
   ATP + L-Aspartate + 5'-Phosphoribosyl-4-carboxy-5-aminoimidazole => ADP + Phosphate + 2 H+ + SAICAR  (cytosol)

43. 2',3'-Cyclic GMP 3'-nucleotidohydrolase, EC 3.1.4.16
   H2O + 2',3'-Cyclic GMP => Gp  (cytosol)

44. Guanosine 3'-phosphate phosphohydrolase, EC 3.1.3.6
   H2O + Gp => Phosphate + H+ + Guanosine  (cytosol)

45. Ribonucleotide reductase: GTP, EC 1.17.4.2
   GTP + trdrd => H2O + dGTP + trdox  (cytosol)

46. Urea amidohydrolase, EC 3.5.1.5
   H2O + 2 H+ + Urea => CO2 + 2 NH3  (cytosol)

47. (-)-Ureidoglycolate urea-lyase, EC 4.3.2.3
   Ureidoglycolate => Glyoxalate + Urea  (cytosol)

48. (S)-Ureidoglycolate:NAD+ oxidoreductase, EC 1.1.1.154
   NADH + H+ + Oxalurate => NAD + Ureidoglycolate  (cytosol)

49. (S)-Ureidoglycolate:NADP+ oxidoreductase, EC 1.1.1.154
   NADP + Ureidoglycolate <=> NADPH + H+ + Oxalurate  (cytosol)

Subsystem: Purine metabolism